Peroxisome - Bacteroides difficilis
KEGG pathway bds04146
Organism: Bacteroides difficilis (Prokaryotes > Bacteria > Bacteroidota > Bacteroides)
Projected from a reference pathway through KEGG orthologs, so not all of it need apply to this organism.
Only part of this genome's gene assignments is listed here.
Class: Cellular Processes > Transport and catabolism

Genes:
- icd (ACNOGP_21495): isocitrate dehydrogenase [K00031; EC 1.1.1.42]
- nudC (ACNOGP_10650): NAD+ diphosphatase [K03426; EC 3.6.1.22]
